One subsystem of AGORA2 Streptococcus gordonii str Challis substr CH1, a genome-scale metabolic model of Streptococcus gordonii str Challis substr CH1, version 2.01: 32 reactions and 27 genes.

- chorismate + L-glutamine => 4-amino-4-deoxychorismate + L-glutamate in the cytosol. 4-amino-4-deoxychorismate synthase (EC 2.6.1.85), encoded by 467705.9.308_22.peg or 467705.9.647_21.peg.
- 4-amino-4-deoxychorismate => 4-Aminobenzoate + H+ + Pyruvate in the cytosol. 4-aminobenzoate synthase (EC 4.1.3.38), encoded by 467705.9.308_22.peg.
- 2-Amino-4-hydroxy-6-hydroxymethyl-7,8-dihydropteridine + 4-Aminobenzoate => Dihydropteroate + H2O in the cytosol. dihydropteroate synthase (EC 2.5.1.15), encoded by g.1638.peg.615.
- ATP + Dihydropteroate + L-glutamate => ADP + 7,8-Dihydrofolate + H+ + phosphate in the cytosol. dihydrofolate synthase (EC 6.3.2.12), encoded by 467705.9.1879_11_19.peg or 467705.9.1988_11_19.peg.
- 7,8-Dihydrofolate + NADP+ <=> Folate + NADPH in the cytosol. dihydrofolate reductase (EC 1.5.1.3), encoded by g.1638.peg.1938 or g.1638.peg.285.
- 2 NAD+ + 5,6,7,8-Tetrahydrofolate <=> Folate + H+ + 2 NADH in the cytosol. tetrahydrofolate NAD oxidoreductase (EC 1.5.1.3), no gene assigned.
- 7,8-Dihydrofolate + H+ + NADPH <=> NADP+ + 5,6,7,8-Tetrahydrofolate in the cytosol. Dihydrofolate Reductase (EC 1.5.1.3), encoded by 467705.9.1126_12.peg.
- ATP + 4 L-glutamate + 5,6,7,8-Tetrahydrofolate => pentaglutamyl folate (THF) + ADP + 3 H2O + H+ + phosphate in the cytosol. Folylpolyglutamate Synthetase (EC 6.3.2.17), encoded by 467705.8.peg.1855 or 467705.8.peg.1960.
- ATP + L-glutamate + 5,6,7,8-Tetrahydrofolate => ADP + H+ + phosphate + Tetrahydrofolyl-[Glu](2) in the cytosol. TetrahydrofolateL-glutamate gamma-ligase (ADP-forming) (EC 6.3.2.17), encoded by 467705.9.1879_11_19.peg or 467705.9.1988_11_19.peg.
- ATP + Formate + 5,6,7,8-Tetrahydrofolate => 10-Formyltetrahydrofolate + ADP + phosphate in the cytosol. Formate-Tetrahydrofolate Ligase (EC 6.3.2.17), encoded by g.1638.peg.441 or g.1638.peg.866.
- 10-Formyltetrahydrofolate + ATP + 4 L-glutamate => 10-formyltetrahydrofolate-[Glu](5) + ADP + 3 H2O + H+ + phosphate in the cytosol. Folylpolyglutamate Synthetase (10Fthf) (EC 6.3.2.17), encoded by (g.1638.peg.810 or g.1638.peg.1375) and (g.1638.peg.1375 or g.1638.peg.810).
- H2O + 5,10-Methenyltetrahydrofolate <=> 10-Formyltetrahydrofolate + H+ in the cytosol. Methenyltetrahydrofolate Cyclohydrolase (EC 3.5.4.9), encoded by (g.1638.peg.441 or g.1638.peg.866) or (g.1638.peg.1960 and g.1638.peg.1960).
- 5-Formiminotetrahydrofolate + L-glutamate <=> N-Formimidoyl-L-glutamate + H+ + 5,6,7,8-Tetrahydrofolate in the cytosol. Glutamate formiminotransferase (EC 2.1.2.5) @ Glutamate formyltransferase, encoded by g.1638.peg.194 or g.1638.peg.1172.
- Glycine + NAD+ + 5,6,7,8-Tetrahydrofolate => CO2 + 5,10-Methylenetetrahydrofolate + NADH + Ammonium in the cytosol. Glycine Cleavage System (EC 2.1.2.10), encoded by g.1638.peg.1848.
- 5-Methyltetrahydrofolate + NADP+ <=> 2 H+ + 5,10-Methylenetetrahydrofolate + NADPH in the cytosol. methylenetetrahydrofolate reductase NADPH2 (EC 1.5.1.20), encoded by g.1638.peg.1135.
- 5,10-Methylenetetrahydrofolate + NADP+ <=> 5,10-Methenyltetrahydrofolate + NADPH in the cytosol. Methylenetetrahydrofolate Dehydrogenase (NADP) (EC 1.5.1.5), encoded by g.1638.peg.1960 and g.1638.peg.1960.
- 5-formyltetrahydrofolate(2-) + H+ <=> H2O + 5,10-Methenyltetrahydrofolate in the cytosol. aminomethyltransferase, encoded by g.1638.peg.1848.
- 4-Aminobenzoate + 6-hydroxymethyl-dihydropterin pyrophosphate => Dihydropteroate + Diphosphate in the cytosol. dihydropteroate synthase (EC 2.5.1.15), encoded by 467705.8.peg.1856.
- 2-Amino-4-hydroxy-6-hydroxymethyl-7,8-dihydropteridine diphosphate + 4-Aminobenzoate => Dihydropteroate + Diphosphate in the cytosol. dihydropteroate synthase (EC 2.5.1.15), encoded by 467705.9.1880.peg.
- 7,8-dihydroneopterin 3-triphosphate(4-) + 3 H2O => Dihydroneopterin + 2 H+ + 3 phosphate in the cytosol. alkaline phosphatase (Dihydroneopterin) (EC 3.1.3.1), no gene assigned.
- Dihydroneopterin => 2-Amino-4-hydroxy-6-hydroxymethyl-7,8-dihydropteridine + glycolaldehyde in the cytosol. dihydroneopterin aldolase (EC 4.1.2.25), encoded by 467705.9.1878_7.peg.
- 2-Amino-4-hydroxy-6-hydroxymethyl-7,8-dihydropteridine + ATP => 2-Amino-4-hydroxy-6-hydroxymethyl-7,8-dihydropteridine diphosphate + AMP + H+ in the cytosol. 2-amino-4-hydroxy-6-hydroxymethyldihydropteridine diphosphokinase (EC 2.7.6.3), encoded by 467705.9.1878_7.peg.
- Dihydroneopterin => 6-hydroxymethyl dihydropterin + glycolaldehyde in the cytosol. dihydroneopterin aldolase (EC 4.1.2.25), encoded by 467705.8.peg.1854.
- 6-hydroxymethyl dihydropterin + ATP => 6-hydroxymethyl-dihydropterin pyrophosphate + AMP + H+ in the cytosol. 6-hydroxymethyl-dihydropterin pyrophosphokinase (EC 2.7.6.3), encoded by 467705.8.peg.1854.
- meso-2,6-Diaminoheptanedioate + H2O + NADP+ <=> H+ + L-2-Amino-6-oxopimelate + NADPH + Ammonium in the cytosol. Meso-diaminopimelate D-dehydrogenase (EC 1.4.1.16), encoded by 467705.9.1653.peg.
- 7,8-dihydroneopterin 3-triphosphate(4-) + H2O => Dihydroneopterin monophosphate + H+ + Diphosphate in the cytosol. Dihydroneopterin triphosphate pyrophosphatase (EC 3.6.1.-), encoded by 467705.9.1314_4.peg.
- 5-Formiminotetrahydrofolate + 2 H+ => 5,10-Methenyltetrahydrofolate + Ammonium in the cytosol. formimidoyltransferase cyclodeaminase (EC 4.3.1.4), no gene assigned.
- 5-formyltetrahydrofolate(2-) + ATP => ADP + 5,10-Methenyltetrahydrofolate + phosphate in the cytosol. 5-Formethyltetrahydrofolate Cyclo-Ligase (EC 6.3.3.2), encoded by g.1638.peg.51.
- GTP + H2O => Formamidopyrimidine nucleoside triphosphate in the cytosol. GTP 7, 8-8, 9-Dihydrolase (EC 3.5.4.16), encoded by g.1638.peg.920.
- Formamidopyrimidine nucleoside triphosphate + H2O => 2,5-Diaminopyrimidine nucleoside triphosphate + Formate + H+ in the cytosol. Formamidopyrimidine Nucleoside Triphosphate 7, 8-8, 9-Dihydrolase (EC 3.5.4.16), encoded by g.1638.peg.920.
- 2,5-Diaminopyrimidine nucleoside triphosphate => 2,5-Diamino-6-(5-triphosphoryl-3,4-trihydroxy-2-oxopentyl)- amino-4-oxopyrimidine in the cytosol. GTP 7, 8-8, 9-Dihydrolase (EC 3.5.4.16), encoded by g.1638.peg.920.
- 7,8-dihydroneopterin 3-triphosphate(4-) + H2O => 2,5-Diamino-6-(5-triphosphoryl-3,4-trihydroxy-2-oxopentyl)- amino-4-oxopyrimidine in the cytosol. 2-Amino-4-Hydroxy-6- (Erythro-1, 2, 3-Trihydroxypropyl) Dihydropteridine Triphosphate 7, 8-8, 9-Dihydrolase (EC 3.5.4.16), encoded by g.1638.peg.920.

Subsystem: Folate metabolism